A KEGG organism pathway
Organism: Weissella jogaejeotgali (Prokaryotes > Bacteria > Bacilli > Weissella)
Genes are placed on KEGG's reference pathway by orthology. The organism may not use every step.
Only part of this genome's gene assignments is listed here.

[Reaction sequence 1]
Step 1: 5-(2-Hydroxyethyl)-4-methylthiazole => 4-Methyl-5-(2-phosphooxyethyl)thiazole. ATP + 5-(2-Hydroxyethyl)-4-methylthiazole <=> ADP + 4-Methyl-5-(2-phosphooxyethyl)thiazole (R04448, EC 2.7.1.50). Catalysed by hydroxyethylthiazole kinase: FOL01_0577.
Step 2: New starting compound: 4-Amino-5-hydroxymethyl-2-methylpyrimidine => 4-Amino-2-methyl-5-(phosphooxymethyl)pyrimidine. ATP + 4-Amino-5-hydroxymethyl-2-methylpyrimidine <=> ADP + 4-Amino-2-methyl-5-(phosphooxymethyl)pyrimidine (R03471, EC 2.7.1.49). Catalysed by hydroxymethylpyrimidine/phosphomethylpyrimidine kinase: FOL01_0952.
Step 3: 4-Amino-2-methyl-5-(phosphooxymethyl)pyrimidine => 4-Amino-5-hydroxymethyl-2-methylpyrimidine diphosphate. ATP + 4-Amino-2-methyl-5-(phosphooxymethyl)pyrimidine <=> ADP + 4-Amino-5-hydroxymethyl-2-methylpyrimidine diphosphate (R04509, EC 2.7.4.7). Catalysed by hydroxymethylpyrimidine/phosphomethylpyrimidine kinase: FOL01_0952.
Step 4: 4-Amino-5-hydroxymethyl-2-methylpyrimidine diphosphate + 4-Methyl-5-(2-phosphooxyethyl)thiazole => Thiamin monophosphate. 4-Amino-5-hydroxymethyl-2-methylpyrimidine diphosphate + 4-Methyl-5-(2-phosphooxyethyl)thiazole <=> Diphosphate + Thiamin monophosphate (R03223, EC 2.5.1.3). Catalysed by thiamine-phosphate pyrophosphorylase: FOL01_0578.

[Further reactions]
  Sulfur-carrier protein => Adenylyl-[sulfur-carrier protein]. Sulfur-carrier protein + ATP <=> Adenylyl-[sulfur-carrier protein] + Diphosphate (R07459, EC 2.7.7.73). Catalysed by sulfur carrier protein ThiS adenylyltransferase: FOL01_1998.
  1-Deoxy-D-xylulose 5-phosphate + Iminoglycine + Thiocarboxy-[sulfur-carrier protein] => 2-[(2R,5Z)-2-Carboxy-4-methylthiazol-5(2H)-ylidene]ethyl phosphate. 1-Deoxy-D-xylulose 5-phosphate + Iminoglycine + Thiocarboxy-[sulfur-carrier protein] <=> 2-[(2R,5Z)-2-Carboxy-4-methylthiazol-5(2H)-ylidene]ethyl phosphate + Sulfur-carrier protein + 2 H2O (R10247, EC 2.8.1.10). Catalysed by thiazole synthase: FOL01_1997.
  4-Amino-5-hydroxymethyl-2-methylpyrimidine diphosphate + 2-(2-Carboxy-4-methylthiazol-5-yl)ethyl phosphate => Thiamin monophosphate. 4-Amino-5-hydroxymethyl-2-methylpyrimidine diphosphate + 2-(2-Carboxy-4-methylthiazol-5-yl)ethyl phosphate <=> Thiamin monophosphate + Diphosphate + CO2 (R10712, EC 2.5.1.3). Catalysed by thiamine-phosphate pyrophosphorylase: FOL01_0578.
  Thiamin monophosphate => Thiamine. Thiamin monophosphate + H2O <=> Thiamine + Orthophosphate (R02135, EC 3.1.3.100). Catalysed by ribosome biogenesis GTPase / thiamine phosphate phosphatase: FOL01_1385.
  Thiamine => Thiamin diphosphate. ATP + Thiamine <=> AMP + Thiamin diphosphate (R00619, EC 2.7.6.2). Catalysed by thiamine pyrophosphokinase: FOL01_1383.
  Thiamin diphosphate => Thiamin monophosphate. Thiamin diphosphate + H2O <=> Thiamin monophosphate + Orthophosphate (R00615, EC 3.6.1.-). Catalysed by ribosome biogenesis GTPase / thiamine phosphate phosphatase: FOL01_1385.
  Thiamin diphosphate => Thiamin triphosphate. Thiamin diphosphate + ADP <=> Thiamin triphosphate + AMP (R11319, EC 2.7.4.3). Catalysed by adenylate kinase: FOL01_1705.
  Thiamine => 4-Amino-5-hydroxymethyl-2-methylpyrimidine + 5-(2-Hydroxyethyl)-4-methylthiazole. Thiamine + H2O <=> 4-Amino-5-hydroxymethyl-2-methylpyrimidine + 5-(2-Hydroxyethyl)-4-methylthiazole + H+ (R02133, EC 3.5.99.2). Catalysed by thiaminase (transcriptional activator TenA): FOL01_0951.
  4-Amino-5-aminomethyl-2-methylpyrimidine => 4-Amino-5-hydroxymethyl-2-methylpyrimidine. 4-Amino-5-aminomethyl-2-methylpyrimidine + H2O <=> 4-Amino-5-hydroxymethyl-2-methylpyrimidine + Ammonia (R09993, EC 3.5.99.2). Catalysed by thiaminase (transcriptional activator TenA): FOL01_0951.

Name of this pathway: Thiamine metabolism - Weissella jogaejeotgali
KEGG pathway wjo00730
Class: Metabolism > Metabolism of cofactors and vitamins

[Modules complete in this genome]
  Thiamine salvage pathway, HMP/HET => TMP (M00899)
